Cornified envelope formation - Cucurbita moschata (crookneck pumpkin)
KEGG pathway cmos04382
Organism: Cucurbita moschata (crookneck pumpkin) (Eukaryotes > Plants > Eudicots > Cucumber family)
Projected from a reference pathway through KEGG orthologs, so not all of it need apply to this organism.
Class: Organismal Systems > Development and regeneration

## Genes
- 111429824: long chain base biosynthesis protein 2a [K00654; EC 2.3.1.50]
- 111435643: long chain base biosynthesis protein 2a-like [K00654; EC 2.3.1.50]
- 111454493: long chain base biosynthesis protein 1-like [K00654; EC 2.3.1.50]
- 111462936: long chain base biosynthesis protein 1-like [K00654; EC 2.3.1.50]
- 111449622: serine/threonine-protein phosphatase 2A 65 kDa regulatory subunit A beta isoform-like [K03456]
- 111458482: serine/threonine-protein phosphatase 2A 65 kDa regulatory subunit A beta isoform [K03456]
- 111435256: serine/threonine protein phosphatase 2A 55 kDa regulatory subunit B beta isoform-like isoform X1 [K04354]
- 111452369: serine/threonine protein phosphatase 2A 55 kDa regulatory subunit B beta isoform-like isoform X1 [K04354]
- 111456210: serine/threonine protein phosphatase 2A 55 kDa regulatory subunit B beta isoform-like isoform X1 [K04354]
- 111458062: serine/threonine protein phosphatase 2A 55 kDa regulatory subunit B beta isoform-like [K04354]
- 111464372: serine/threonine protein phosphatase 2A 55 kDa regulatory subunit B beta isoform-like [K04354]
- 111432366: serine/threonine-protein phosphatase PP2A-4 catalytic subunit isoform X1 [K04382; EC 3.1.3.16]
- 111435461: serine/threonine-protein phosphatase PP2A-4 catalytic subunit-like [K04382; EC 3.1.3.16]
- 111448299: serine/threonine-protein phosphatase PP2A-2 catalytic subunit-like [K04382; EC 3.1.3.16]
- 111450537: serine/threonine-protein phosphatase PP2A-2 catalytic subunit-like [K04382; EC 3.1.3.16]
- 111454384: serine/threonine-protein phosphatase PP2A-2 catalytic subunit [K04382; EC 3.1.3.16]
- 111458460: serine/threonine-protein phosphatase PP2A catalytic subunit-like [K04382; EC 3.1.3.16]
- 111459790: serine/threonine-protein phosphatase PP2A-2 catalytic subunit-like [K04382; EC 3.1.3.16]
- 111441069: 3-dehydrosphinganine reductase [K04708; EC 1.1.1.102]
- 111436190: serine/threonine protein phosphatase 2A regulatory subunit B''beta-like [K11583]
- 111443963: serine/threonine protein phosphatase 2A regulatory subunit B''beta-like [K11583]
- 111446401: probable serine/threonine-protein phosphatase 2A regulatory subunit B'' subunit TON2 [K11583]
- 111460292: probable serine/threonine protein phosphatase 2A regulatory subunit B''delta [K11583]
- 111433049: serine/threonine protein phosphatase 2A 57 kDa regulatory subunit B' beta isoform-like [K11584]
- 111436204: serine/threonine protein phosphatase 2A 57 kDa regulatory subunit B' kappa isoform-like [K11584]
- 111444109: serine/threonine protein phosphatase 2A 57 kDa regulatory subunit B' kappa isoform-like [K11584]
- 111444815: serine/threonine protein phosphatase 2A 57 kDa regulatory subunit B' theta isoform-like [K11584]
- 111450438: serine/threonine protein phosphatase 2A 57 kDa regulatory subunit B' kappa isoform-like [K11584]
- 111451624: serine/threonine protein phosphatase 2A 57 kDa regulatory subunit B' beta isoform-like [K11584]
- 111454096: serine/threonine protein phosphatase 2A 57 kDa regulatory subunit B' theta isoform-like [K11584]
- 111454208: serine/threonine protein phosphatase 2A 57 kDa regulatory subunit B' kappa isoform-like [K11584]
- 111457354: serine/threonine protein phosphatase 2A 57 kDa regulatory subunit B' theta isoform-like [K11584]
- 111462718: serine/threonine protein phosphatase 2A 57 kDa regulatory subunit B' theta isoform-like [K11584]
- 111463212: serine/threonine protein phosphatase 2A 57 kDa regulatory subunit B' beta isoform-like [K11584]
- 111436441: non-lysosomal glucosylceramidase isoform X1 [K17108; EC 3.2.1.45]
